MapMan bin: Multi-process regulation > phosphatidylinositol and inositol phosphate system > degradation > 5-phosphatase activities > type-II inositol-polyphosphate 5-phosphatase
Species: Marchantia polymorpha
Database: MapMan bin assignment (MapMan store resource 538)
Identifier: 27.6.2.3.2
Parent bin: Multi-process regulation > phosphatidylinositol and inositol phosphate system > degradation > 5-phosphatase activities

Genes assigned to this bin (1):
- mapoly0006s0212
